# Cysteine and methionine metabolism - Methylobacterium organophilum
KEGG pathway mog00270
Organism: Methylobacterium organophilum (Prokaryotes > Bacteria > Alphaproteobacteria > Methylobacterium)
The steps and any description are KEGG's general ones. This genome's genes are matched to them by orthology.
Class: Metabolism > Amino acid metabolism

Cysteine and methionine are sulfur-containing amino acids. Cysteine is synthesized from serine through different pathways in different organism groups. In bacteria and plants, cysteine is converted from serine (via acetylserine) by transfer of hydrogen sulfide. In animals, methionine-derived homocysteine is used as sulfur source and its condensation product with serine (cystathionine) is converted to cysteine. Cysteine is metabolized to pyruvate in multiple routes. Methionine is an essential amino acid, which animals cannot synthesize. In bacteria and plants, methionine is synthesized from aspartate. S-Adenosylmethionine (SAM), synthesized from methionine and ATP, is a methyl group donor in many important transfer reactions including DNA methylation for regulation of gene expression. SAM may also be used to regenerate methionine in the methionine salvage pathway.

## Methionine biosynthesis, aspartate => homoserine => methionine (module M00017, complete in this genome)
Step 1: L-Aspartate => 4-Phospho-L-aspartate. ATP + L-Aspartate <=> ADP + 4-Phospho-L-aspartate (R00480, EC 2.7.2.4). Catalysed by aspartate kinase: MMB17_21975.
Step 2: 4-Phospho-L-aspartate => L-Aspartate 4-semialdehyde. L-Aspartate 4-semialdehyde + Orthophosphate + NADP+ <=> 4-Phospho-L-aspartate + NADPH + H+ (R02291, EC 1.2.1.11). Catalysed by aspartate-semialdehyde dehydrogenase: MMB17_23915.
Step 3: L-Aspartate 4-semialdehyde <=> L-Homoserine. L-Homoserine + NAD+ <=> L-Aspartate 4-semialdehyde + NADH + H+ (R01773, EC 1.1.1.3). Catalysed by homoserine dehydrogenase: MMB17_17755. Alternatively: L-Homoserine + NADP+ <=> L-Aspartate 4-semialdehyde + NADPH + H+ (R01775, EC 1.1.1.3). Catalysed by homoserine dehydrogenase: MMB17_17755.
Step 4: L-Homoserine <=> O-Succinyl-L-homoserine. Succinyl-CoA + L-Homoserine <=> CoA + O-Succinyl-L-homoserine (R01777, EC 2.3.1.46). Catalysed by homoserine O-acetyltransferase/O-succinyltransferase: MMB17_02390, MMB17_03730; homoserine O-succinyltransferase/O-acetyltransferase: MMB17_12310.
Step 5: O-Succinyl-L-homoserine => L-Cystathionine. O-Succinyl-L-homoserine + L-Cysteine <=> L-Cystathionine + Succinate (R03260, EC 2.5.1.48). Catalysed by cystathionine gamma-synthase: MMB17_05490.
Step 6: From the product of step 3: L-Homoserine => O-Phospho-L-homoserine. Reaction R01771. No gene is listed for this step.
Step 7: O-Phospho-L-homoserine => L-Cystathionine. Reaction R13363. No gene is listed for this step.
Step 8: L-Cystathionine => L-Homocysteine. L-Cystathionine + H2O <=> L-Homocysteine + Ammonia + Pyruvate (R01286, EC 4.4.1.13). Catalysed by cysteine-S-conjugate beta-lyase: metC (MMB17_03535).
Step 9: L-Homocysteine => L-Methionine. 5-Methyltetrahydrofolate + L-Homocysteine <=> Tetrahydrofolate + L-Methionine (R00946, EC 2.1.1.13). Catalysed by 5-methyltetrahydrofolate--homocysteine methyltransferase: metH (MMB17_05400).

## Cysteine biosynthesis, serine => cysteine (module M00021, complete in this genome)
Step 1: L-Serine <=> O-Acetyl-L-serine. L-Serine + Acetyl-CoA <=> O-Acetyl-L-serine + CoA (R00586, EC 2.3.1.30). Catalysed by serine O-acetyltransferase: cysE (MMB17_14585), cysE (MMB17_24480).
Step 2: O-Acetyl-L-serine + Hydrogen sulfide => L-Cysteine. O-Acetyl-L-serine + Hydrogen sulfide <=> L-Cysteine + Acetate (R00897, EC 2.5.1.47). Catalysed by cysteine synthase: cysK (MMB17_00145), MMB17_04445.

## Methionine degradation (module M00035, partly present)
Step 1: L-Methionine => S-Adenosyl-L-methionine. Orthophosphate + Diphosphate + S-Adenosyl-L-methionine <=> ATP + L-Methionine + H2O (R00177, EC 2.5.1.6). Catalysed by S-adenosylmethionine synthetase: metK (MMB17_13420).
Step 2: S-Adenosyl-L-methionine => S-Adenosyl-L-homocysteine. S-Adenosyl-L-methionine + DNA cytosine <=> S-Adenosyl-L-homocysteine + 5-Methylcytosine in DNA (R04858, EC 2.1.1.37). Catalysed by DNA (cytosine-5)-methyltransferase 1: MMB17_05620.
Step 3: S-Adenosyl-L-homocysteine => L-Homocysteine. S-Adenosyl-L-homocysteine + H2O <=> Adenosine + L-Homocysteine (R00192, EC 3.13.2.1). Catalysed by adenosylhomocysteinase: ahcY (MMB17_13465).
Step 4: L-Serine + L-Homocysteine => L-Cystathionine. Reaction R01290. No gene is listed for this step.

## Further reactions
* 5'-Methylthioadenosine => S-Methyl-5-thio-D-ribose 1-phosphate. 5'-Methylthioadenosine + Orthophosphate <=> Adenine + S-Methyl-5-thio-D-ribose 1-phosphate (R01402, EC 2.4.2.28). Catalysed by 5'-methylthioadenosine phosphorylase: MMB17_05885; purine-nucleoside/S-methyl-5'-thioadenosine phosphorylase / adenosine deaminase: pgeF (MMB17_01385).
* S-Methyl-5-thio-D-ribose 1-phosphate <=> S-Methyl-5-thio-D-ribulose 1-phosphate (R04420, EC 5.3.1.23). Catalysed by methylthioribose-1-phosphate isomerase: mtnA (MMB17_20830).
* L-Methionine => Methanethiol. L-Methionine + H2O <=> Methanethiol + Ammonia + 2-Oxobutanoate (R00654, EC 4.4.1.11). Catalysed by methionine-gamma-lyase: MMB17_19105.
* Methanethiol => L-Methionine. O-Acetyl-L-homoserine + Methanethiol <=> L-Methionine + Acetate (R00651, EC 2.5.1.49). Catalysed by O-acetylhomoserine (thiol)-lyase: MMB17_10110, MMB17_12315, MMB17_23495, MMB17_23540.
* 5'-Methylthioadenosine => 5'-S-Methyl-5'-thioinosine. 5'-Methylthioadenosine + H2O <=> 5'-S-Methyl-5'-thioinosine + Ammonia (R09660, EC 3.5.4.31). Catalysed by 5-methylthioadenosine/S-adenosylhomocysteine deaminase: MMB17_11715, MMB17_15030.
* S-Inosyl-L-homocysteine => S-Adenosyl-L-homocysteine. S-Adenosyl-L-homocysteine + H2O <=> S-Inosyl-L-homocysteine + Ammonia (R00193, EC 3.5.4.28). Catalysed by 5-methylthioadenosine/S-adenosylhomocysteine deaminase: MMB17_11715, MMB17_15030.
* L-Homoserine => O-Acetyl-L-homoserine. Acetyl-CoA + L-Homoserine <=> CoA + O-Acetyl-L-homoserine (R01776, EC 2.3.1.31). Catalysed by homoserine O-acetyltransferase/O-succinyltransferase: MMB17_02390, MMB17_03730; homoserine O-succinyltransferase/O-acetyltransferase: MMB17_12310.
* O-Acetyl-L-homoserine => L-Homocysteine. O-Acetyl-L-homoserine + Hydrogen sulfide <=> L-Homocysteine + Acetate (R01287, EC 2.5.1.49). Catalysed by O-acetylhomoserine (thiol)-lyase: MMB17_10110, MMB17_12315, MMB17_23495, MMB17_23540.
* O-Acetyl-L-homoserine => L-Homocysteine. O-Acetyl-L-homoserine + Thiosulfate + Thioredoxin + H+ <=> L-Homocysteine + Sulfite + Thioredoxin disulfide + Acetate (R02026). Catalysed by cystathionine gamma-synthase: MMB17_05490; O-acetylhomoserine (thiol)-lyase: MMB17_10110, MMB17_12315, MMB17_23495, MMB17_23540.
* O-Acetyl-L-homoserine => L-Cystathionine. O-Acetyl-L-homoserine + L-Cysteine <=> L-Cystathionine + Acetate (R03217, EC 2.5.1.48). Catalysed by cystathionine gamma-synthase: MMB17_05490.
* O-Succinyl-L-homoserine => 2-Oxobutanoate. O-Succinyl-L-homoserine + H2O <=> 2-Oxobutanoate + Succinate + Ammonia (R00999, EC 2.5.1.48). Catalysed by cystathionine gamma-synthase: MMB17_05490.
* 2-Oxobutanoate <=> (S)-2-Aminobutanoate. (S)-2-Aminobutanoate + 2-Oxoglutarate <=> 2-Oxobutanoate + L-Glutamate (R10991, EC 2.6.1.42). Catalysed by branched-chain amino acid aminotransferase: MMB17_12325, MMB17_15875.
* (S)-2-Aminobutanoate => gamma-L-Glutamyl-L-2-aminobutyrate. ATP + L-Glutamate + (S)-2-Aminobutanoate <=> ADP + Orthophosphate + gamma-L-Glutamyl-L-2-aminobutyrate (R10993, EC 6.3.2.2). Catalysed by glutamate---cysteine ligase: MMB17_11975.
* O-Succinyl-L-homoserine => L-Homocysteine. O-Succinyl-L-homoserine + Hydrogen sulfide <=> L-Homocysteine + Succinate (R01288, EC 2.5.1.48). Catalysed by cystathionine gamma-synthase: MMB17_05490.
* L-Cysteine <=> Pyruvate. L-Cysteine + H2O <=> Hydrogen sulfide + Pyruvate + Ammonia (R00782, EC 4.4.1.13). Catalysed by cysteine-S-conjugate beta-lyase: metC.
* 3-Sulfino-L-alanine => 3-Sulfinylpyruvate. 3-Sulfino-L-alanine + 2-Oxoglutarate <=> 3-Sulfinylpyruvate + L-Glutamate (R02619, EC 2.6.1.1). Catalysed by aspartate aminotransferase: MMB17_07960.
* Mercaptopyruvate => Pyruvate. Mercaptopyruvate + Thioredoxin <=> Hydrogen sulfide + Pyruvate + Thioredoxin disulfide (R03105, EC 2.8.1.2). Catalysed by thiosulfate/3-mercaptopyruvate sulfurtransferase: sseA (MMB17_20585).
* L-Cysteine <=> Mercaptopyruvate. L-Cysteine + 2-Oxoglutarate <=> Mercaptopyruvate + Glutamate (R00896, EC 2.6.1.1). Catalysed by aspartate aminotransferase: MMB17_07960.
* L-Cysteate <=> 3-Sulfopyruvate. L-Cysteate + 2-Oxoglutarate <=> 3-Sulfopyruvate + L-Glutamate (R02433, EC 2.6.1.1). Catalysed by aspartate aminotransferase: MMB17_07960.
* L-Cystine => Thiocysteine. L-Cystine + H2O <=> Pyruvate + Ammonia + Thiocysteine (R02408, EC 4.4.1.13). Catalysed by cysteine-S-conjugate beta-lyase: metC.
* L-Serine => Dehydroalanine. L-Serine <=> Dehydroalanine + H2O (R00590, EC 4.3.1.17). Catalysed by L-serine dehydratase: MMB17_21355.
* O-Phospho-L-serine <=> 3-Phosphonooxypyruvate. O-Phospho-L-serine + 2-Oxoglutarate <=> 3-Phosphonooxypyruvate + L-Glutamate (R04173, EC 2.6.1.52). Catalysed by phosphoserine aminotransferase: MMB17_20810.
* 3-Phosphonooxypyruvate <=> 3-Phospho-D-glycerate. 3-Phospho-D-glycerate + NAD+ <=> 3-Phosphonooxypyruvate + NADH + H+ (R01513, EC 1.1.1.95). Catalysed by D-3-phosphoglycerate dehydrogenase / 2-oxoglutarate reductase: serA (MMB17_20815).
* O-Phospho-L-serine => L-Cysteine. O-Phospho-L-serine + Hydrogen sulfide <=> L-Cysteine + Orthophosphate (R07274, EC 2.5.1.47). Catalysed by cysteine synthase: cysK, MMB17_04445.
* (2R)-3-Sulfolactate <=> 3-Sulfopyruvate. (2R)-3-Sulfolactate + NAD+ <=> 3-Sulfopyruvate + NADH + H+ (R07136, EC 1.1.1.37). Catalysed by malate dehydrogenase: mdh (MMB17_20315).

## Modules complete in this genome
* Cysteine biosynthesis, serine => cysteine (M00021)
* Methionine biosynthesis, aspartate => homoserine => methionine (M00017)
